A KEGG organism pathway
Organism: Chitiniphilus purpureus (Prokaryotes > Bacteria > Betaproteobacteria > Chitiniphilus)
The steps and any description are KEGG's general ones. This genome's genes are matched to them by orthology.
Only part of this genome's gene assignments is listed here.

Reactions:
- Anthraniloyl-CoA => 2-Methylquinolin-4-ol. Anthraniloyl-CoA + 2 Malonyl-CoA <=> 2-Methylquinolin-4-ol + 3 CO2 + 3 CoA (R12049, EC 2.3.1.-). Catalysed by acyl carrier protein: N8I74_09030.
- Phosphoenolpyruvate <=> 3-Phosphonopyruvate (R00661, EC 5.4.2.9). Catalysed by phosphoenolpyruvate phosphomutase: N8I74_01985.
- O-Phospho-L-serine => N-[(2S)-2-Amino-2-carboxyethyl]-L-glutamate. O-Phospho-L-serine + L-Glutamate <=> N-[(2S)-2-Amino-2-carboxyethyl]-L-glutamate + Orthophosphate (R11705, EC 2.5.1.140). Catalysed by N-(2-amino-2-carboxyethyl)-L-glutamate synthase: sbnA (N8I74_02015).

This pathway is Biosynthesis of various antibiotics - Chitiniphilus purpureus.
KEGG pathway chic00998
Class: Metabolism > Biosynthesis of other secondary metabolites
